MapMan bin: RNA processing > pre-mRNA splicing > U2-type-intron-specific major spliceosome > U2 small nuclear ribonucleoprotein particle (snRNP) > pre-mRNA splicing factor (SPF31)
Species: Eragrostis curvula
Database: MapMan bin assignment (PLAZA 5.0)
Identifier: 16.2.1.2.7
Parent bin: RNA processing > pre-mRNA splicing > U2-type-intron-specific major spliceosome > U2 small nuclear ribonucleoprotein particle (snRNP)

Genes assigned to this bin (1):
- EJB05_07273
